One subsystem of KBase model GCF_000026045.1, a genome-scale metabolic model of Natronomonas pharaonis DSM 2160: 3 reactions and 4 genes.
The model file names no subsystems; reactions are grouped by the subsystem or pathway that their identifiers have in BiGG, VMH, KEGG or MetaCyc, so a group may be only a fragment of its pathway.

reaction | equation | compartment | EC | gene rule | PMID
(R)-3-Hydroxybutanoate:NAD+ oxidoreductase | NAD + (R)-3-Hydroxybutanoate <-> NADH + H+ + Acetoacetate | cytosol | 1.1.1.30 | NP_RS13325 | -
(S)-3-hydroxy-3-methylglutaryl-CoA acetoacetate-lyase (acetyl-CoA-forming) | HMG-CoA <-> Acetyl-CoA + Acetoacetate | cytosol | 4.1.3.4 | NP_RS10505 | -
acetyl-CoA:acetoacetyl-CoA C-acetyltransferase (thioester-hydrolysing, carboxymethyl-forming) | H2O + Acetyl-CoA + Acetoacetyl-CoA -> CoA + H+ + HMG-CoA | cytosol | 2.3.3.10, 4.1.3.5 | hmgB and NP_RS06425 | -

Subsystem: Synthesis and degradation of ketone bodies